S-adenosyl-L-methionine biosynthesis in Nocardioides albidus

Class: Amino-acid biosynthesis. Proteins placed by automatic annotation (unreviewed entries).

Sub-pathway: S-adenosyl-L-methionine from L-methionine
Step 1 of 1: methionine adenosyltransferase (EC 2.5.1.6). Genes: metK (FHP29_11640, A0A5C4VUB2)
  L-methionine + ATP + H2O = S-adenosyl-L-methionine + phosphate + diphosphate [RHEA:21080]
